Organism: Mus musculus
Source: Rat Genome Database disease ontology annotations
Evidence codes: ISO sequence orthology

Genes annotated directly (1):
- Tars1 (threonyl-tRNA synthetase 1): ISO from OMIM; ISO from ClinVar PMID:25741868

Disease: nonphotosensitive trichothiodystrophy 7
A nonphotosensitive trichothiodystrophy characterized by cysteine- and threonine-deficient hair that displays a diagnostic alternating light and dark 'tiger-tail' banding pattern under polarization microscopy, as well as ichthyosis that has material basis in homozygous or compound heterozygous mutation in the TARS1 gene on chromosome 5p13.3.
Identifier: DOID:0111870
Synonyms: TARS1-RELATED CONDITION; TTD7
Parent terms: is a autosomal recessive disease; is a nonphotosensitive trichothiodystrophy
